Pyruvate metabolism - Microcystis panniformis
KEGG pathway mpk00620
Organism: Microcystis panniformis (Prokaryotes > Bacteria > Cyanobacteriota > Microcystis)
Derived from the reference map by orthology, which does not show that the pathway is active here.
Class: Metabolism > Carbohydrate metabolism

[Pyruvate oxidation, pyruvate => acetyl-CoA (module M00307, complete in this genome)]
1. Pyruvate + Thiamin diphosphate => 2-(alpha-Hydroxyethyl)thiamine diphosphate. Pyruvate + Thiamin diphosphate <=> 2-(alpha-Hydroxyethyl)thiamine diphosphate + CO2 (R00014, EC 1.2.4.1). Catalysed by pyruvate dehydrogenase E1 component subunit alpha: VL20_2564; pyruvate dehydrogenase E1 component subunit beta: VL20_1263.
2. 2-(alpha-Hydroxyethyl)thiamine diphosphate + Enzyme N6-(lipoyl)lysine <=> [Dihydrolipoyllysine-residue acetyltransferase] S-acetyldihydrolipoyllysine + Thiamin diphosphate (R03270, EC 1.2.4.1). Catalysed by pyruvate dehydrogenase E1 component subunit alpha: VL20_2564; pyruvate dehydrogenase E1 component subunit beta: VL20_1263.
3. [Dihydrolipoyllysine-residue acetyltransferase] S-acetyldihydrolipoyllysine <=> Acetyl-CoA + Enzyme N6-(dihydrolipoyl)lysine. Acetyl-CoA + Enzyme N6-(dihydrolipoyl)lysine <=> CoA + [Dihydrolipoyllysine-residue acetyltransferase] S-acetyldihydrolipoyllysine (R02569, EC 2.3.1.12). Catalysed by pyruvate dehydrogenase E2 component (dihydrolipoyllysine-residue acetyltransferase): VL20_732.
* Alternative to steps 1-3: Pyruvate => Acetyl-CoA. Pyruvate + CoA + NAD+ <=> Acetyl-CoA + CO2 + NADH + H+ (R00209, EC 1.2.1.104). Catalysed by pyruvate dehydrogenase E1 component subunit alpha: VL20_2564; pyruvate dehydrogenase E1 component subunit beta: VL20_1263; dihydrolipoyl dehydrogenase: VL20_5845; pyruvate dehydrogenase E2 component (dihydrolipoyllysine-residue acetyltransferase): VL20_732. Alternatively: 2 Reduced ferredoxin + Acetyl-CoA + CO2 + 2 H+ <=> 2 Oxidized ferredoxin + Pyruvate + CoA (R01196, EC 1.2.7.1). Catalysed by pyruvate-ferredoxin/flavodoxin oxidoreductase: VL20_5510. Alternatively: Pyruvate + CoA + Oxidized flavodoxin <=> Acetyl-CoA + CO2 + Reduced flavodoxin (R10866, EC 1.2.8.1). Catalysed by pyruvate-ferredoxin/flavodoxin oxidoreductase: VL20_5510.
4. Enzyme N6-(dihydrolipoyl)lysine <=> Enzyme N6-(lipoyl)lysine. Enzyme N6-(dihydrolipoyl)lysine + NAD+ <=> Enzyme N6-(lipoyl)lysine + NADH + H+ (R07618, EC 1.8.1.4). Catalysed by dihydrolipoyl dehydrogenase: VL20_5845.

[Phosphate acetyltransferase-acetate kinase pathway, acetyl-CoA => acetate (module M00579, complete in this genome)]
1. Acetyl-CoA <=> Acetyl phosphate. Acetyl-CoA + Orthophosphate <=> CoA + Acetyl phosphate (R00230, EC 2.3.1.8). Catalysed by phosphate acetyltransferase: VL20_2319.
2. Acetyl phosphate <=> Acetate. ATP + Acetate <=> ADP + Acetyl phosphate (R00315, EC 2.7.2.1). Catalysed by acetate kinase: VL20_544.

[Further reactions]
* Phosphoenolpyruvate => Oxaloacetate. Orthophosphate + Oxaloacetate <=> H2O + Phosphoenolpyruvate + CO2 (R00345, EC 4.1.1.31). Catalysed by phosphoenolpyruvate carboxylase: VL20_5586.
* Pyruvate <=> Phosphoenolpyruvate. ATP + Pyruvate + H2O <=> AMP + Phosphoenolpyruvate + Orthophosphate (R00199, EC 2.7.9.2). Catalysed by pyruvate, water dikinase: VL20_3104, VL20_520.
* Phosphoenolpyruvate => Pyruvate. ATP + Pyruvate <=> ADP + Phosphoenolpyruvate (R00200, EC 2.7.1.40). Catalysed by pyruvate kinase: VL20_1230, VL20_407, VL20_5177.
* Acetate <=> Acetyl adenylate. ATP + Acetate <=> Diphosphate + Acetyl adenylate (R00316, EC 6.2.1.1). Catalysed by acetyl-CoA synthetase: VL20_689.
* Acetyl adenylate <=> Acetyl-CoA. Acetyl adenylate + CoA <=> AMP + Acetyl-CoA (R00236, EC 6.2.1.1). Catalysed by acetyl-CoA synthetase: VL20_689.
* Acetyl-CoA => Acetoacetyl-CoA. 2 Acetyl-CoA <=> CoA + Acetoacetyl-CoA (R00238, EC 2.3.1.9). Catalysed by acetyl-CoA C-acetyltransferase: VL20_2952.
* (S)-Malate <=> Pyruvate. (S)-Malate + NAD+ <=> Pyruvate + CO2 + NADH + H+ (R00214, EC 1.1.1.38). Catalysed by malate dehydrogenase (oxaloacetate-decarboxylating): VL20_197.
* Acetyl-CoA => Malonyl-CoA. ATP + Acetyl-CoA + HCO3- <=> ADP + Orthophosphate + Malonyl-CoA (R00742, EC 6.4.1.2). Catalysed by acetyl-CoA carboxylase, biotin carboxylase subunit: VL20_5781; acetyl-CoA carboxylase carboxyl transferase subunit alpha: VL20_216; acetyl-CoA carboxylase carboxyl transferase subunit beta: VL20_949; acetyl-CoA carboxylase biotin carboxyl carrier protein: VL20_271.
* Acetyl-CoA => alpha-Isopropylmalate. alpha-Isopropylmalate + CoA <=> Acetyl-CoA + 3-Methyl-2-oxobutanoic acid + H2O (R01213, EC 2.3.3.13). Catalysed by 2-isopropylmalate synthase: VL20_2044, VL20_6414.
* Oxaloacetate <=> Phosphoenolpyruvate. ATP + Oxaloacetate <=> ADP + Phosphoenolpyruvate + CO2 (R00341, EC 4.1.1.49). Catalysed by phosphoenolpyruvate carboxykinase (ATP): VL20_1374.
* Phosphoenolpyruvate => Pyruvate. Nucleoside triphosphate + Pyruvate <=> NDP + Phosphoenolpyruvate (R02320, EC 2.7.1.40). Catalysed by pyruvate kinase: VL20_1230, VL20_407, VL20_5177.
* (S)-Malate <=> Fumarate. (S)-Malate <=> Fumarate + H2O (R01082, EC 4.2.1.2). Catalysed by fumarate hydratase, class II: VL20_1116.
* (S)-Lactate <=> Pyruvate. (S)-Lactate + NAD+ <=> Pyruvate + NADH + H+ (R00703, EC 1.1.1.27). Catalysed by L-lactate dehydrogenase: VL20_1290.
* Ethanol <=> Acetaldehyde. Ethanol + NADP+ <=> Acetaldehyde + NADPH + H+ (R00746, EC 1.1.1.2). Catalysed by alcohol/geraniol dehydrogenase (NADP+): VL20_2787.
* Acetaldehyde <=> Acetyl-CoA. Acetaldehyde + CoA + NAD+ <=> Acetyl-CoA + NADH + H+ (R00228, EC 1.2.1.10). Catalysed by acetaldehyde dehydrogenase / alcohol dehydrogenase: VL20_2768.
* Acetaldehyde <=> Acetate. Acetaldehyde + NAD+ + H2O <=> Acetate + NADH + H+ (R00710, EC 1.2.1.3). Catalysed by aldehyde dehydrogenase (NAD+): VL20_6276.
* Ethanol <=> Acetaldehyde. Ethanol + NAD+ <=> Acetaldehyde + NADH + H+ (R00754, EC 1.1.1.1). Catalysed by S-(hydroxymethyl)glutathione dehydrogenase / alcohol dehydrogenase: VL20_5043; acetaldehyde dehydrogenase / alcohol dehydrogenase: VL20_2768.
* (R)-S-Lactoylglutathione => (R)-Lactate. (R)-S-Lactoylglutathione + H2O <=> Glutathione + (R)-Lactate (R01736, EC 3.1.2.6). Catalysed by hydroxyacylglutathione hydrolase: VL20_2767.
* (R)-S-Lactoylglutathione <=> Methylglyoxal. (R)-S-Lactoylglutathione <=> Glutathione + Methylglyoxal (R02530, EC 4.4.1.5). Catalysed by lactoylglutathione lyase: VL20_3978.

[Modules complete in this genome]
* Phosphate acetyltransferase-acetate kinase pathway, acetyl-CoA => acetate (M00579)
* Pyruvate oxidation, pyruvate => acetyl-CoA (M00307)
